# Protein modification > targeting peptide maturation > endomembrane system > signal peptidase (SPP)

Organism: Tarenaya hassleriana
Source: MapMan bin assignment (PLAZA 5.0)

Genes assigned to this bin (7):
THA.LOC104803438, THA.LOC104808314, THA.LOC104816927, THA.LOC104817025, THA.LOC104817964, THA.LOC104826187, THA.LOC104826452

Identifier: 18.11.1.4
Parent bin: Protein modification > targeting peptide maturation > endomembrane system
